Organism: Salmonella bongori serovar 66:z41:- str. SA19983605. Proteins placed by automatic annotation (unreviewed entries).

Member: ADP-glyceromanno-heptose 6-epimerase (EC 5.1.3.20). Genes: hldD (LFZ56_00575, A0A248K533)
  ADP-D-glycero-beta-D-manno-heptose = ADP-L-glycero-beta-D-manno-heptose [RHEA:17577]
Member: D-glycero-beta-D-manno-heptose-7-phosphate kinase (EC 2.7.1.167); D-glycero-beta-D-manno-heptose 1-phosphate adenylyltransferase (EC 2.7.7.70). Genes: hldE (LFZ56_03365, A0A248K521)
  D-glycero-beta-D-manno-heptose 7-phosphate + ATP = D-glycero-beta-D-manno-heptose 1,7-bisphosphate + ADP + H(+) [RHEA:27473]
  D-glycero-beta-D-manno-heptose 1-phosphate + ATP + H(+) = ADP-D-glycero-beta-D-manno-heptose + diphosphate [RHEA:27465]
Member: D-sedoheptulose-7-phosphate isomerase (EC 5.3.1.28). Genes: gmhA (LFZ56_17080, A0A248KC20)
  2 D-sedoheptulose 7-phosphate = D-glycero-alpha-D-manno-heptose 7-phosphate + D-glycero-beta-D-manno-heptose 7-phosphate [RHEA:27489]
Member: lipid IVA 3-deoxy-D-manno-octulosonic acid transferase (EC 2.4.99.12); (Kdo)-lipid IVA 3-deoxy-D-manno-octulosonic acid transferase (EC 2.4.99.13). Genes: LFZ56_00505 (A0A248K4A0)
  lipid IVA (E. coli) + CMP-3-deoxy-beta-D-manno-octulosonate = alpha-Kdo-(2->6)-lipid IVA (E. coli) + CMP + H(+) [RHEA:28066]
  alpha-Kdo-(2->6)-lipid IVA (E. coli) + CMP-3-deoxy-beta-D-manno-octulosonate = alpha-Kdo-(2->4)-alpha-Kdo-(2->6)-lipid IVA (E. coli) + CMP + H(+) [RHEA:28062]
Other members. Genes: LFZ56_00520 (A0A248K523)

Pathway: LPS core biosynthesis (bacterial outer membrane biogenesis) in Salmonella bongori serovar 66:z41:- str. SA19983605.
